NAD(+) biosynthesis in Pseudomonas eucalypticola

Class: Cofactor biosynthesis. Proteins placed by automatic annotation (unreviewed entries).

Sub-pathway: iminoaspartate from L-aspartate (dehydrogenase route)
Step 1 of 1: aspartate dehydrogenase (EC 1.4.1.21). Genes: nadX (HWQ56_28400, A0A7D5DAQ8)
  L-aspartate + NAD(+) + H2O = oxaloacetate + NH4(+) + NADH + H(+) [RHEA:11788]
  L-aspartate + NADP(+) + H2O = oxaloacetate + NH4(+) + NADPH + H(+) [RHEA:11784]

Sub-pathway: iminoaspartate from L-aspartate (oxidase route)
Step 1 of 1: L-aspartate oxidase (EC 1.4.3.16). Genes: nadB (HWQ56_23305, A0A7D5HR39)
  L-aspartate + O2 = iminosuccinate + H2O2 [RHEA:25876]

Sub-pathway: nicotinate D-ribonucleotide from nicotinate
Step 1 of 1: nicotinate phosphoribosyltransferase (EC 6.3.4.21). Genes: pncB (HWQ56_02905, A0A7D5HDN1), pncB (HWQ56_23220, A0A7D5HZN5)
  5-phospho-alpha-D-ribose 1-diphosphate + nicotinate + ATP + H2O = nicotinate beta-D-ribonucleotide + ADP + phosphate + diphosphate [RHEA:36163]

Sub-pathway: quinolinate from iminoaspartate
Step 1 of 1: quinolinate synthase (EC 2.5.1.72). Genes: nadA (HWQ56_21685, A0A7D5HIM2)
  iminosuccinate + dihydroxyacetone phosphate = quinolinate + phosphate + 2 H2O + H(+) [RHEA:25888]

Sub-pathway: nicotinate D-ribonucleotide from quinolinate
Step 1 of 1: nicotinate-nucleotide diphosphorylase (carboxylating) (EC 2.4.2.19). Genes: HWQ56_24580 (A0A7D5H6C9)
  nicotinate beta-D-ribonucleotide + CO2 + diphosphate = quinolinate + 5-phospho-alpha-D-ribose 1-diphosphate + 2 H(+) [RHEA:12733]

Sub-pathway: deamido-NAD(+) from nicotinate D-ribonucleotide
Step 1 of 1: nicotinate-nucleotide adenylyltransferase (EC 2.7.7.18). Genes: nadD (HWQ56_25430, A0A7D5DBS5)
  nicotinate beta-D-ribonucleotide + ATP + H(+) = deamido-NAD(+) + diphosphate [RHEA:22860]

Sub-pathway: NAD(+) from deamido-NAD(+) (ammonia route)
Step 1 of 1: NAD(+) synthase (EC 6.3.1.5). Genes: nadE (HWQ56_23225, A0A7D5DA11)
  deamido-NAD(+) + NH4(+) + ATP = AMP + diphosphate + NAD(+) + H(+) [RHEA:21188]
